AMP biosynthesis via de novo pathway in Fusarium circinatum

Class: Purine metabolism. Proteins placed by automatic annotation (unreviewed entries).

Sub-pathway: AMP from IMP
Step 1 of 2: adenylosuccinate synthase (EC 6.3.4.4). Genes: FCIRC_10570 (A0A8H5WJT4), FCIRC_8130 (A0A8H5WWZ4)
  IMP + L-aspartate + GTP = N(6)-(1,2-dicarboxyethyl)-AMP + GDP + phosphate + 2 H(+) [RHEA:15753]
Step 2 of 2: adenylosuccinate lyase (EC 4.3.2.2). Genes: FCIRC_6510 (A0A8H5WWJ1)
  N(6)-(1,2-dicarboxyethyl)-AMP = fumarate + AMP [RHEA:16853]
  (2S)-2-[5-amino-1-(5-phospho-beta-D-ribosyl)imidazole-4-carboxamido]succinate = 5-amino-1-(5-phospho-beta-D-ribosyl)imidazole-4-carboxamide + fumarate [RHEA:23920]
